Organism: Humulus lupulus
Source: HopCyc enzyme list, placed on PMN pathways by enzyme name (computationally predicted pathway/genome database)

Reaction steps:
1. (2E,6E)-farnesyl diphosphate => (E,E)-α-farnesene + diphosphate (EC 4.2.3.46)
   enzyme: (E,E)-alpha-farnesene synthase, encoded by 001920F.G4, 000068F.G53, 000068F.G52, 004063F.G22, 004063F.G18
2. (2E,6E)-farnesyl diphosphate => (E)-β-farnesene + diphosphate (EC 4.2.3.47)
   enzyme: (E)-beta-farnesene synthase, encoded by 001920F.G4, 004063F.G22, 004063F.G18
3. (2E,6E)-farnesyl diphosphate => (Z,E)-α-farnesene + diphosphate (EC 4.2.3)
   no enzyme is linked to this step in the database
   follows step 1

Genes (5): 001920F.G4, 000068F.G53, 000068F.G52, 004063F.G22, 004063F.G18

This is the pathway farnesene biosynthesis

Identifier: PWY-5725
Pathway class: Generation of Precursor Metabolites and Energy; Sesquiterpenoid Biosynthesis
Linked pathways: (2E,6E)-farnesyl diphosphate -> trans, trans-farnesyl diphosphate biosynthesis
Evidence in the reference record: experimental
References: PMID 15918888

Summary (from the reference record of this pathway):
Farnesenes are a group of closely related sesquiterpenoids and occur as α- and β- isomers. The α-farnesene can exist in four isomeric forms, (E,E)-α-farnesene, (E,Z), (Z,Z), and (Z,E)-α-farnesene, of these, the most abundant one is (E,E)-alpha;-farnesene. (E,E)-α-farnesene is produced by a number of plant tissues in response to herbivory, wounding, pathogen and general defense [PMID 15896363] and it is emitted as an attractant in codling moth and is a sex pheromone in mice [PMID 1798765]. There is also evidence for differential levels of α-farnesene emissions from the flowers of various ecotypes of Arabidopsis, but it is unclear whether this is the E,E or E,Z form of the compound [PMID 15918888]. (E)-β-farnesene is regarded as an alarm pheromone of aphids and wild potato (S. barthaultii) releases this compound from its trichomes as a defense against aphids. This compound can also be detected in the set of volatiles emitted from Arabidopsis flowers [PMID 15918888]. Biosynthesis of (E,E)-α-farnesene has been extensively studied in apples as they result in a serious physiological condition called scald, affecting the commercial aspects of fruit storage and saleability [PMID 14740213]. Accumulation of (E,E)-α-farnesene is in the the epidermal and hypodermal cell layers of fruits, and high levels are reported in the epicuticular coating of scald-susceptible apples during the first weeks of storage [PMID 14740213]. Farnesenes are synthesized via the mevalonate pathway I through trans, trans-farnesyl diphosphate biosynthesis and the final rate limiting enzyme (farnesene synthase) converts (2E,6E)-farnesyl diphosphate into farnesene.
